Organism: Methylobacillus rhizosphaerae. Proteins placed by automatic annotation (unreviewed entries).

Sub-pathway: formate from formaldehyde (H(4)MPT route)
Step 3 of 5: methenyltetrahydromethanopterin cyclohydrolase (EC 3.5.4.27). Genes: mch (SAMN05192560_0647, A0A238YK34)
  5,10-methenyl-5,6,7,8-tetrahydromethanopterin + H2O = N(5)-formyl-5,6,7,8-tetrahydromethanopterin + H(+) [RHEA:19053]
Step 4 of 5: formylmethanofuran--tetrahydromethanopterin N-formyltransferase (EC 2.3.1.101). Genes: ffsA (SAMN05192560_0641, A0A238YKV0)
  N-formylmethanofuran + 5,6,7,8-tetrahydromethanopterin + H(+) = N(5)-formyl-5,6,7,8-tetrahydromethanopterin + methanofuran [RHEA:18061]

Pathway: formaldehyde degradation (one-carbon metabolism) in Methylobacillus rhizosphaerae.
